Vesicle trafficking > post-Golgi trafficking > vesicle tethering > Golgin-mediated tethering > golgin (GRIP)
Saccharum spontaneum, MapMan bin assignment (PLAZA 5.0)

Identifier: 22.3.4.10.1
Parent bin: Vesicle trafficking > post-Golgi trafficking > vesicle tethering > Golgin-mediated tethering

Genes assigned to this bin (5):
- Sspon.02G0007760-1A
- Sspon.02G0007760-3C
- Sspon.02G0035820-2C
- Sspon.02G0007760-2B
- Sspon.02G0035820-1B
